A KEGG organism pathway
Organism: Paenibacillus larvae (Prokaryotes > Bacteria > Bacilli > Paenibacillus)
Derived from the reference map by orthology, which does not show that the pathway is active here.

[Reaction sequence 1]
1) D-Fructose 6-phosphate => D-Glucosamine 6-phosphate. L-Glutamine + D-Fructose 6-phosphate <=> L-Glutamate + D-Glucosamine 6-phosphate (R00768, EC 2.6.1.16). Catalysed by glutamine---fructose-6-phosphate transaminase (isomerizing): glmS (ERIC2_c37770).
2) D-Glucosamine 6-phosphate <=> alpha-D-Glucosamine 1-phosphate. alpha-D-Glucosamine 1-phosphate <=> D-Glucosamine 6-phosphate (R02060, EC 5.4.2.10). Catalysed by phosphoglucosamine mutase: glmM (ERIC2_c37800).
3) alpha-D-Glucosamine 1-phosphate => N-Acetyl-alpha-D-glucosamine 1-phosphate. Acetyl-CoA + alpha-D-Glucosamine 1-phosphate <=> CoA + N-Acetyl-alpha-D-glucosamine 1-phosphate (R05332, EC 2.3.1.157). Catalysed by bifunctional UDP-N-acetylglucosamine pyrophosphorylase / glucosamine-1-phosphate N-acetyltransferase: glmU (ERIC2_c39800).
4) N-Acetyl-alpha-D-glucosamine 1-phosphate => UDP-N-acetyl-alpha-D-glucosamine. UTP + N-Acetyl-alpha-D-glucosamine 1-phosphate <=> Diphosphate + UDP-N-acetyl-alpha-D-glucosamine (R00416, EC 2.7.7.23). Catalysed by bifunctional UDP-N-acetylglucosamine pyrophosphorylase / glucosamine-1-phosphate N-acetyltransferase: glmU.
5) UDP-N-acetyl-alpha-D-glucosamine => UDP-N-acetyl-3-(1-carboxyvinyl)-D-glucosamine. Phosphoenolpyruvate + UDP-N-acetyl-alpha-D-glucosamine <=> UDP-N-acetyl-3-(1-carboxyvinyl)-D-glucosamine + Orthophosphate (R00660, EC 2.5.1.7). Catalysed by UDP-N-acetylglucosamine 1-carboxyvinyltransferase: murA1 (ERIC2_c00690), murA (ERIC2_c24630), murA2 (ERIC2_c38980).
6) UDP-N-acetyl-3-(1-carboxyvinyl)-D-glucosamine => UDP-N-acetylmuramate. UDP-N-acetylmuramate + NAD+ <=> UDP-N-acetyl-3-(1-carboxyvinyl)-D-glucosamine + NADH + H+ (R03191, EC 1.3.1.98). Catalysed by UDP-N-acetylmuramate dehydrogenase: murB1 (ERIC2_c16690), murB2 (ERIC2_c24640). Alternatively: UDP-N-acetylmuramate + NADP+ <=> UDP-N-acetyl-3-(1-carboxyvinyl)-D-glucosamine + NADPH + H+ (R03192, EC 1.3.1.98). Catalysed by UDP-N-acetylmuramate dehydrogenase: murB1, murB2.

[Reaction sequence 2]
1) alpha-D-Glucose => alpha-D-Glucose 6-phosphate. ATP + alpha-D-Glucose <=> ADP + alpha-D-Glucose 6-phosphate (R01786, EC 2.7.1.2). Catalysed by glucokinase: ERIC2_c02460, ERIC2_c15840, ERIC2_c30370.
2) alpha-D-Glucose 6-phosphate <=> D-Glucose 1-phosphate. D-Glucose 1-phosphate <=> alpha-D-Glucose 6-phosphate (R00959, EC 5.4.2.2). Catalysed by phosphoglucomutase: pgcA (ERIC2_c00790).
3) D-Glucose 1-phosphate <=> UDP-glucose. UTP + D-Glucose 1-phosphate <=> Diphosphate + UDP-glucose (R00289, EC 2.7.7.9). Catalysed by UTP--glucose-1-phosphate uridylyltransferase: gtaB (ERIC2_c22830).

[Reaction sequence 3]
1) alpha-D-Galactose => alpha-D-Galactose 1-phosphate. ATP + alpha-D-Galactose <=> ADP + alpha-D-Galactose 1-phosphate (R01092, EC 2.7.1.6). Catalysed by galactokinase: galK (ERIC2_c40150).
2) alpha-D-Galactose 1-phosphate <=> UDP-alpha-D-galactose. UDP-glucose + alpha-D-Galactose 1-phosphate <=> D-Glucose 1-phosphate + UDP-alpha-D-galactose (R00955, EC 2.7.7.12). Catalysed by UDPglucose--hexose-1-phosphate uridylyltransferase: galT (ERIC2_c40130).

[Reaction sequence 4 (genes listed for only part of it)]
1) D-Fructose 6-phosphate <=> D-Mannose 6-phosphate. D-Mannose 6-phosphate <=> D-Fructose 6-phosphate (R00772, EC 5.3.1.8). Catalysed by mannose-6-phosphate isomerase: manA (ERIC2_c36760).
2) D-Mannose 6-phosphate <=> D-Mannose 1-phosphate. Reaction R01818. No gene is listed for this step.
3) D-Mannose 1-phosphate <=> GDP-mannose. GTP + D-Mannose 1-phosphate <=> Diphosphate + GDP-mannose (R00885, EC 2.7.7.13). Catalysed by mannose-1-phosphate guanylyltransferase: rfbM (ERIC2_c02830).

[Further reactions]
1,6-Anhydro-N-acetyl-beta-muramate => N-Acetylmuramic acid 6-phosphate. ATP + 1,6-Anhydro-N-acetyl-beta-muramate + H2O <=> ADP + N-Acetylmuramic acid 6-phosphate (R12755, EC 2.7.1.170). Catalysed by anhydro-N-acetylmuramic acid kinase: anmK (ERIC2_c03390).
UDP-glucose <=> UDP-alpha-D-galactose (R00291, EC 5.1.3.2). Catalysed by UDP-glucose 4-epimerase: ERIC2_c20360, wcaG (ERIC2_c29000), galE (ERIC2_c40140).
D-Glucosamine 6-phosphate => D-Fructose 6-phosphate. D-Glucosamine 6-phosphate + H2O <=> D-Fructose 6-phosphate + Ammonia (R00765, EC 3.5.99.6). Catalysed by glucosamine-6-phosphate deaminase: nagB (ERIC2_c07360).
UDP-N-acetyl-alpha-D-glucosamine <=> UDP-N-acetyl-D-mannosamine (R00420, EC 5.1.3.14). Catalysed by UDP-N-acetylglucosamine 2-epimerase (non-hydrolysing): mnaA (ERIC2_c00430), wecB (ERIC2_c29050).
N-Acetyl-D-mannosamine 6-phosphate <=> N-Acetyl-D-glucosamine 6-phosphate. N-Acetyl-D-glucosamine 6-phosphate <=> N-Acetyl-D-mannosamine 6-phosphate (R02087, EC 5.1.3.9). Catalysed by N-acylglucosamine-6-phosphate 2-epimerase: nanE (ERIC2_c19160).
N-Acetyl-D-glucosamine 6-phosphate => D-Glucosamine 6-phosphate. N-Acetyl-D-glucosamine 6-phosphate + H2O <=> D-Glucosamine 6-phosphate + Acetate (R02059, EC 3.5.1.25). Catalysed by N-acetylglucosamine-6-phosphate deacetylase: nagA (ERIC2_c07350).
N-Acetyl-D-glucosamine => N-Acetyl-D-glucosamine 6-phosphate. Protein N(pi)-phospho-L-histidine + N-Acetyl-D-glucosamine <=> Protein histidine + N-Acetyl-D-glucosamine 6-phosphate (R05199, EC 2.7.1.193). Catalysed by sugar PTS system EIIA component: ERIC2_c33910; N-acetylglucosamine PTS system EIICBA or EIICB component: ERIC2_c33900.
N-Acetylmuramic acid 6-phosphate <=> N-Acetyl-D-glucosamine 6-phosphate. (R)-Lactate + N-Acetyl-D-glucosamine 6-phosphate <=> N-Acetylmuramic acid 6-phosphate + H2O (R08555, EC 4.2.1.126). Catalysed by N-acetylmuramic acid 6-phosphate etherase: murQ (ERIC2_c32690).
N-Acetylmuramate => N-Acetylmuramic acid 6-phosphate. N-Acetylmuramate + Protein N(pi)-phospho-L-histidine <=> N-Acetylmuramic acid 6-phosphate + Protein histidine (R08559, EC 2.7.1.192). Catalysed by sugar PTS system EIIA component: ERIC2_c33910.
alpha-D-Glucose 6-phosphate <=> beta-D-Fructose 6-phosphate (R02740, EC 5.3.1.9). Catalysed by glucose-6-phosphate isomerase: pgi (ERIC2_c37170).
alpha-D-Glucose 6-phosphate <=> D-Fructose 6-phosphate (R13199, EC 5.3.1.9). Catalysed by glucose-6-phosphate isomerase: pgi.
D-Glucose 1-phosphate <=> ADP-glucose. ATP + D-Glucose 1-phosphate <=> Diphosphate + ADP-glucose (R00948, EC 2.7.7.27). Catalysed by glucose-1-phosphate adenylyltransferase: glgC (ERIC2_c14730), glgD (ERIC2_c14740).
D-Glucose 1-phosphate <=> CDP-glucose. CTP + D-Glucose 1-phosphate <=> Diphosphate + CDP-glucose (R00956, EC 2.7.7.33). Catalysed by glucose-1-phosphate cytidylyltransferase: rfbF (ERIC2_c01940).
D-Glucose 1-phosphate => dTDP-glucose. dTTP + D-Glucose 1-phosphate <=> Diphosphate + dTDP-glucose (R02328, EC 2.7.7.24). Catalysed by glucose-1-phosphate thymidylyltransferase: spsI2 (ERIC2_c07260), strD (ERIC2_c19070), spsI (ERIC2_c29100).
D-Mannose => D-Mannose 6-phosphate. Protein N(pi)-phospho-L-histidine + D-Mannose <=> Protein histidine + D-Mannose 6-phosphate (R02630, EC 2.7.1.191). Catalysed by mannose PTS system EIIAB component: ERIC2_c23780; mannose PTS system EIIC component: levF (ERIC2_c23800); mannose PTS system EIID component: levG (ERIC2_c23790).
D-Fructose => D-Fructose 6-phosphate. ATP + D-Fructose <=> ADP + D-Fructose 6-phosphate (R00760, EC 2.7.1.4). Catalysed by fructokinase: gmuE (ERIC2_c33390).
D-Glucose => alpha-D-Glucose 6-phosphate. Protein N(pi)-phospho-L-histidine + D-Glucose <=> Protein histidine + alpha-D-Glucose 6-phosphate (R02738, EC 2.7.1.199). Catalysed by sugar PTS system EIIA component: ERIC2_c33910; maltose/glucose PTS system EIICB component: ptsG2 (ERIC2_c19170), malX2 (ERIC2_c31450); glucose PTS system EIICBA or EIICB component: ptsG1 (ERIC2_c16290), gamP (ERIC2_c23120), ptsG3 (ERIC2_c37260).
N-Acetyl-D-galactosamine => N-Acetyl-D-galactosamine 6-phosphate. N-Acetyl-D-galactosamine + Protein N(pi)-phospho-L-histidine <=> N-Acetyl-D-galactosamine 6-phosphate + Protein histidine (R08366, EC 2.7.1.-). Catalysed by N-acetylgalactosamine PTS system EIIA component: ERIC2_c04870; N-acetylgalactosamine PTS system EIIB component: agaV (ERIC2_c04840); N-acetylgalactosamine PTS system EIIC component: agaW (ERIC2_c04850); N-acetylgalactosamine PTS system EIID component: agaD (ERIC2_c04860).
D-Galactosamine => D-Galactosamine 6-phosphate. D-Galactosamine + Protein N(pi)-phospho-L-histidine <=> D-Galactosamine 6-phosphate + Protein histidine (R08367, EC 2.7.1.-). Catalysed by N-acetylgalactosamine PTS system EIIA component: ERIC2_c04870.

[Other genes on the map]
ERIC2_c09650: putative beta-hexosaminidase

Name of this pathway: Amino sugar and nucleotide sugar metabolism - Paenibacillus larvae
KEGG pathway plv00520
Class: Metabolism > Glycan biosynthesis and metabolism

[Modules complete in this genome]
UDP-Glc biosynthesis, Glc => UDP-Glc (M00549)
UDP-Gal biosynthesis, Gal => UDP-Gal (M00554)
UDP-GlcNAc biosynthesis, prokaryotes, Fru-6P => UDP-GlcNAc (M00909)
UDP-MurNAc biosynthesis, Fru-6P => UDP-MurNAc (M00995)
